Organism: Musa acuminata
Source: MapMan bin assignment (PLAZA 5.0)

Genes assigned to this bin (1):
- Ma07_g24520

MapMan bin: RNA biosynthesis > organelle machinery > RNA polymerase activities > plastid-encoded RNA polymerase (PEP) complex > essential co-factor components > component PAP3/TAC10
Identifier: 15.6.1.2.2.3
Parent bin: RNA biosynthesis > organelle machinery > RNA polymerase activities > plastid-encoded RNA polymerase (PEP) complex > essential co-factor components
